Organism: Vanilla planifolia
Source: MapMan bin assignment (PLAZA 5.0)

Genes assigned to this bin (2):
- HPP92_001338
- HPP92_011805

MapMan bin: RNA processing > RNA modification > mRNA methylation > N6-methyladenosine demethylation > demethylase (ALKBH10)
Identifier: 16.5.8.3.2
Parent bin: RNA processing > RNA modification > mRNA methylation > N6-methyladenosine demethylation
